AMP biosynthesis via de novo pathway in Rothia mucilaginosa DY-18

Class: Purine metabolism. Proteins placed by automatic annotation (unreviewed entries).

Sub-pathway: AMP from IMP
Step 1 of 2: adenylosuccinate synthase (EC 6.3.4.4). Genes: purA (RMDY18_18760, D2NPZ0)
  IMP + L-aspartate + GTP = N(6)-(1,2-dicarboxyethyl)-AMP + GDP + phosphate + 2 H(+) [RHEA:15753]
Step 2 of 2: adenylosuccinate lyase (EC 4.3.2.2). Genes: RMDY18_02120 (D2NQW8)
  (2S)-2-[5-amino-1-(5-phospho-beta-D-ribosyl)imidazole-4-carboxamido]succinate = 5-amino-1-(5-phospho-beta-D-ribosyl)imidazole-4-carboxamide + fumarate [RHEA:23920]
  N(6)-(1,2-dicarboxyethyl)-AMP = fumarate + AMP [RHEA:16853]
